Organism: Salvia miltiorrhiza. Proteins placed by automatic annotation (unreviewed entries).

Sub-pathway: 3,4',5-trihydroxystilbene from trans-4-coumarate
Step 1 of 2: 4-coumarate--CoA ligase (EC 6.2.1.12). Genes: 4CL9 (U3NDK2)
  (E)-4-coumarate + ATP + CoA = (E)-4-coumaroyl-CoA + AMP + diphosphate [RHEA:19641]
Step 1 of 2: 4-coumarate--CoA ligase (EC 6.2.1.12). Genes: Q67G17, Q67G18
  (E)-4-coumarate + ATP + CoA = (E)-4-coumaroyl-CoA + AMP + diphosphate [RHEA:19641]
  (E)-4-coumaroyl-AMP + CoA = (E)-4-coumaroyl-CoA + AMP + H(+) [RHEA:72423]
  (E)-4-coumarate + ATP + H(+) = (E)-4-coumaroyl-AMP + diphosphate [RHEA:72419]

Not placed at a step:
Member: long-chain-fatty-acid--CoA ligase (EC 6.2.1.3). Genes: LACS2 (A0A0G2SJ82), LACS7 (A0A0G2SJ83), LACS5 (A0A0G2SJB5), LACS6 (A0A0G2SJE2), LACS4 (A0A0G2SJG6), LACS3 (A0A0G2SJN6), A0A0R5QM74
  a long-chain fatty acid + ATP + CoA = a long-chain fatty acyl-CoA + AMP + diphosphate [RHEA:15421]
Other members. Genes: 4CL7 (U3N658), 4CL6 (U3N6P1), 4CL5 (U3N8B2), 4CL3 (U3N950), 4CL8 (U3N954), 4CL4 (U3NDJ6), A0A0R5QM72

Pathway: 3,4',5-trihydroxystilbene biosynthesis (phytoalexin biosynthesis) in Salvia miltiorrhiza.
